A KEGG organism pathway
Organism: Streptomyces luomodiensis (Prokaryotes > Bacteria > Actinomycetota > Streptomyces)
Projected from a reference pathway through KEGG orthologs, so not all of it need apply to this organism.

## Genes
* pcrA (PS467_18495): (GenBank) DNA helicase PcrA [K03657; EC 5.6.2.4]
* PS467_26990: UvrD-helicase domain-containing protein [K03657; EC 5.6.2.4]
* PS467_27010: ATP-dependent DNA helicase UvrD2 [K03657; EC 5.6.2.4]
* xseA (PS467_26480): (GenBank) exodeoxyribonuclease VII large subunit [K03601; EC 3.1.11.6]
* PS467_26475: exodeoxyribonuclease VII small subunit [K03602; EC 3.1.11.6]
* PS467_15345: single-stranded DNA-binding protein [K03111]
* PS467_21175: single-stranded DNA-binding protein [K03111]
* dnaE (PS467_12070): (GenBank) DNA polymerase III subunit alpha [K02337; EC 2.7.7.7]
* dnaN (PS467_21315): (GenBank) DNA polymerase III subunit beta [K02338; EC 2.7.7.7]
* PS467_20325: DNA polymerase III subunit gamma and tau [K02343; EC 2.7.7.7]
* holA (PS467_14870): (GenBank) DNA polymerase III subunit delta [K02340; EC 2.7.7.7]
* PS467_20015: DNA polymerase III subunit delta' [K02341; EC 2.7.7.7]
* PS467_11030: DEDDh family exonuclease [K02342; EC 2.7.7.7]
* PS467_31020: 3'-5' exonuclease [K02342; EC 2.7.7.7]
* PS467_33675: 3'-5' exonuclease [K02342; EC 2.7.7.7]
* ligA (PS467_28870): (GenBank) NAD-dependent DNA ligase LigA [K01972; EC 6.5.1.2]

This pathway is Mismatch repair - Streptomyces luomodiensis.
KEGG pathway sluo03430
Class: Genetic Information Processing > Replication and repair
